L-cysteine biosynthesis in Poecilia reticulata

Class: Amino-acid biosynthesis. Proteins placed by automatic annotation (unreviewed entries).

Sub-pathway: L-cysteine from L-homocysteine and L-serine
Step 1 of 2: cystathionine beta-synthase (EC 4.2.1.22). Genes: ENSPREG00000012990.1 (A0A3P9PBN9), ENSPREG00000022693.1 (A0A3P9QH30)
  L-homocysteine + L-serine = L,L-cystathionine + H2O [RHEA:10112]
Step 2 of 2: cystathionine gamma-lyase (EC 4.4.1.1); homocysteine desulfhydrase (EC 4.4.1.2). Genes: ENSPREG00000005909.1 (A0A3P9NGJ7)
  L,L-cystathionine + H2O = 2-oxobutanoate + L-cysteine + NH4(+) [RHEA:14005]
  L-homoserine = 2-oxobutanoate + NH4(+) [RHEA:24923]
  L-homocysteine + H2O = 2-oxobutanoate + hydrogen sulfide + NH4(+) + H(+) [RHEA:14501]
  L-cysteine + H2O = hydrogen sulfide + pyruvate + NH4(+) + H(+) [RHEA:24931]
  L-selenocystathionine + H2O = L-selenocysteine + 2-oxobutanoate + NH4(+) [RHEA:31151]
Step 2 of 2: cystathionine gamma-lyase (EC 4.4.1.1); homocysteine desulfhydrase (EC 4.4.1.2). Genes: ENSPREG00000005909.1 (A0A3P9NGS2)
  L,L-cystathionine + H2O = 2-oxobutanoate + L-cysteine + NH4(+) [RHEA:14005]
  L-cysteine + H2O = hydrogen sulfide + pyruvate + NH4(+) + H(+) [RHEA:24931]
  L-homocysteine + H2O = 2-oxobutanoate + hydrogen sulfide + NH4(+) + H(+) [RHEA:14501]
  L-homoserine = 2-oxobutanoate + NH4(+) [RHEA:24923]
  L-selenocystathionine + H2O = L-selenocysteine + 2-oxobutanoate + NH4(+) [RHEA:31151]
